Pathway: Aminobenzoate degradation - Phytobacter ursingii
KEGG pathway kin00627
Organism: Phytobacter ursingii (Prokaryotes > Bacteria > Enterobacteria > Phytobacter)
Projected from a reference pathway through KEGG orthologs, so not all of it need apply to this organism.
Class: Metabolism > Xenobiotics biodegradation and metabolism

Reactions
Benzoyl phosphate => Benzoate. Benzoyl phosphate + H2O <=> Benzoate + Orthophosphate (R01421, EC 3.6.1.7). Catalysed by acylphosphatase: AB182_16145.
(S)-4-Hydroxymandelate => 4-Hydroxyphenylglyoxylate. (S)-4-Hydroxymandelate + Acceptor <=> 4-Hydroxyphenylglyoxylate + Reduced acceptor (R04160, EC 1.1.99.31). Catalysed by (S)-mandelate dehydrogenase: AB182_10085.
(S)-Mandelate => alpha-Oxo-benzeneacetic acid. (S)-Mandelate + FMN <=> alpha-Oxo-benzeneacetic acid + Reduced FMN (R07664, EC 1.1.99.31). Catalysed by (S)-mandelate dehydrogenase: AB182_10085.
Phenol => 4-Hydroxybenzoate. 4-Hydroxybenzoate <=> Phenol + CO2 (R01238, EC 4.1.1.61). Catalysed by vanillate/4-hydroxybenzoate decarboxylase subunit C: AB182_04650; flavin prenyltransferase: AB182_03885, AB182_06800, AB182_04655; vanillate/4-hydroxybenzoate decarboxylase subunit D: AB182_04645.
Benzamide => Benzoate. Benzamide + H2O <=> Benzoate + Ammonia (R05590, EC 3.5.1.4). Catalysed by amidase: AB182_11910.
Gallate => 1,2,3-Trihydroxybenzene. Gallate <=> 1,2,3-Trihydroxybenzene + CO2 (R03247, EC 4.1.1.59). Catalysed by gallate decarboxylase subunit C: AB182_03890.
